Cholesterol biosynthesis III (via desmosterol)

Organism: Hordeum vulgare
Source: Plant Reactome R-HVU-1119439; GO: obsolete cholesterol biosynthetic process via desmosterol (GO:0033489)

Inferred computationally, by protein orthology, from the curated rice pathway; names of forms and residue numbers follow that pathway's proteins.

Parent pathway: Fatty acid and lipid metabolism

Steps, following the curated links (steps without a link are placed after those that make their inputs):

1. 4,4-dimethyl-5alpha-cholesta-8,24-dien-3-beta-ol+NAD(P)H+O2->4alpha-hydroxymethyl-4beta-methyl-5alpha-cholesta-8,24-dien-3beta-ol+NAD(P)++H2O
Equation: 4,4-dimethyl-5alpha-cholesta-8,24-dien-3-beta-ol + NAD(P)H + O2 → 4alpha-hydroxymethyl-4beta-methyl-5alpha-cholesta-8,24-dien-3beta-ol + NAD(P)+ + H2O
Takes place in: cytosol
Where:
  NAD(P)H = any of NADH, NADPH
  NAD(P)+ = any of NAD+, NADP+
Leads to: step 2

2. 4alpha-hydroxymethyl-4beta-methyl-5alpha-cholesta-8,24-dien-3beta-ol+NAD(P)H+O2->4alpha-formyl-4beta-methyl-5alpha-cholesta-8,24-dien-3beta-ol+NAD(P)++H2O
Equation: 4alpha-hydroxymethyl-4beta-methyl-5alpha-cholesta-8,24-dien-3beta-ol + O2 + NAD(P)H → 4alpha-formyl-4beta-methyl-5alpha-cholesta-8,24-dien-3beta-ol + NAD(P)+ + 2 H2O
Takes place in: cytosol
Leads to: step 3

3. 4alpha-formyl-4beta-methyl-5alpha-cholesta-8,24-dien-3beta-ol+NAD(P)H+O2->4alpha-carboxy-4beta-methyl-5alpha-cholesta-8,24-dien-3beta-ol+NAD(P)++H2O
Equation: 4alpha-formyl-4beta-methyl-5alpha-cholesta-8,24-dien-3beta-ol + NAD(P)H + O2 → 4alpha-carboxy-4beta-methyl-5alpha-cholesta-8,24-dien-3beta-ol + NAD(P)+ + H2O
Takes place in: cytosol
Catalyst: LOC123448236, C-4 methylsterol oxidase activity (EC 1.14.18.9)

4. 4-alpha-methyl zymosterol+NAD(P)H+O2->4alpha-hydroxymethyl-5alpha-cholesta-8,24-dien-3beta-ol+NAD(P)++H2O
Equation: 4-alpha-methyl zymosterol + NAD(P)H + O2 → 4alpha-hydroxymethyl-5alpha-cholesta-8,24-dien-3beta-ol + NAD(P)+ + H2O
Takes place in: cytosol
Leads to: step 5

5. 4alpha-hydroxymethyl-5alpha-cholesta-8,24-dien-3beta-ol+NAD(P)H+O2->4alpha-formyl-5alpha-cholesta-8,24-dien-3beta-ol+NAD(P)++H2O
Equation: 4alpha-hydroxymethyl-5alpha-cholesta-8,24-dien-3beta-ol + NAD(P)H + O2 → 4alpha-formyl-5alpha-cholesta-8,24-dien-3beta-ol + NAD(P)+ + 2 H2O
Takes place in: cytosol
Leads to: step 6

6. 4alpha-formyl-5alpha-cholesta-8,24-dien-3beta-ol+NAD(P)H+O2->4alpha-carboxy-5alpha-cholesta-8,24-dien-3beta-ol+NAD(P)++H2O
Equation: 4alpha-formyl-5alpha-cholesta-8,24-dien-3beta-ol + NAD(P)H + O2 → 4alpha-carboxy-5alpha-cholesta-8,24-dien-3beta-ol + NAD(P)+ + H2O
Takes place in: cytosol

7. Farnesyl-diphosphate farnesyltransferase
Equation: FAPP → PPi + PSQPP
Takes place in: cytosol
Catalyst: LOC123452848, obsolete farnesyl-diphosphate farnesyltransferase activity (EC 2.5.1.21)
Where:
  FAPP = 2-trans,6-trans-farnesyl diphosphate(3-)
  PSQPP = presqualene diphosphate
Leads to: step 8

8. presqualene diphosphate+NAD(P)H->squalene+NAD(P)++diphosphate
Equation: PSQPP + NAD(P)H → SQNE + NAD(P)+ + PPi
Takes place in: cytosol
Catalyst: LOC123452848, obsolete farnesyl-diphosphate farnesyltransferase activity (EC 2.5.1.21)
Where:
  SQNE = squalene

9. zymosterol->5alpha-cholesta-7,24-dien-3beta-ol
Equation: ZSOL → 5alpha-cholesta-7,24-dien-3beta-ol
Takes place in: cytosol
Catalyst: LOC123442723, cholestenol delta-isomerase activity (EC 5.3.3.5)
Where:
  ZSOL = zymosterol

Genes (3): LOC123442723, LOC123448236, LOC123452848